Protoheme biosynthesis in Gluconacetobacter diazotrophicus PA1 5

Class: Porphyrin-containing compound metabolism. Proteins placed by automatic annotation (unreviewed entries).

Sub-pathway: protoheme from protoporphyrin-IX
Step 1 of 1: protoporphyrin ferrochelatase (EC 4.98.1.1); coproporphyrin ferrochelatase (EC 4.99.1.9). Genes: hemH (GDI1322, A9HEQ4)
  heme b + 2 H(+) = protoporphyrin IX + Fe(2+) [RHEA:22584]
  Fe-coproporphyrin III + 2 H(+) = coproporphyrin III + Fe(2+) [RHEA:49572]
